Organism: Flagellimonas hadalis. Proteins placed by automatic annotation (unreviewed entries).

Sub-pathway: CoA from (R)-pantothenate
Step 1 of 5: pantothenate kinase (EC 2.7.1.33). Genes: coaX (FOT42_008250, A0A5N5IPS4)
  (R)-pantothenate + ATP = (R)-4'-phosphopantothenate + ADP + H(+) [RHEA:16373]
Step 3 of 5: phosphopantothenoylcysteine decarboxylase (EC 4.1.1.36); phosphopantothenate--cysteine ligase (CTP) (EC 6.3.2.5). Genes: coaBC (FOT42_002895, A0A5N5J0K8)
  N-[(R)-4-phosphopantothenoyl]-L-cysteine + H(+) = (R)-4'-phosphopantetheine + CO2 [RHEA:16793]
  (R)-4'-phosphopantothenate + L-cysteine + CTP = N-[(R)-4-phosphopantothenoyl]-L-cysteine + CMP + diphosphate + H(+) [RHEA:19397]
Step 4 of 5: pantetheine-phosphate adenylyltransferase (EC 2.7.7.3). Genes: coaD (FOT42_013400, A0A5N5INF5)
  (R)-4'-phosphopantetheine + ATP + H(+) = 3'-dephospho-CoA + diphosphate [RHEA:19801]
Step 5 of 5: dephospho-CoA kinase (EC 2.7.1.24). Genes: coaE (FOT42_002865, A0A5N5J724)
  3'-dephospho-CoA + ATP = ADP + CoA + H(+) [RHEA:18245]

Pathway: coenzyme A biosynthesis (cofactor biosynthesis) in Flagellimonas hadalis.
